# Cell cycle organisation > organelle division > plastid division > FtsZ prokaryotic-tubulin filaments > component FtsZ1

Organism: Brassica napus
Source: MapMan bin assignment (PLAZA 5.0)

Genes assigned to this bin (4):
A02p09770, A10p12540, C02p16300, C09p45700

Identifier: 13.6.1.1.1
Parent bin: Cell cycle organisation > organelle division > plastid division > FtsZ prokaryotic-tubulin filaments
